Organism: Nitrincola iocasae. Proteins placed by automatic annotation (unreviewed entries).

Sub-pathway: ppGpp from GDP
Step 1 of 1: guanosine-3',5'-bis(diphosphate) 3'-diphosphatase (EC 3.1.7.2). Genes: F5I99_00790 (A0A5J6L9V2)
  guanosine 3',5'-bis(diphosphate) + H2O = GDP + diphosphate + H(+) [RHEA:14253]

Pathway: ppGpp biosynthesis (purine metabolism) in Nitrincola iocasae.
